AGORA2 Collinsella aerofaciens ERR2230090: Folate metabolism
Organism: Collinsella aerofaciens ERR2230090
21 reactions and 11 genes.

1. alkaline phosphatase (Dihydroneopterin), EC 3.1.3.1
   7,8-dihydroneopterin 3-triphosphate(4-) + 3 H2O → Dihydroneopterin + 2 H+ + 3 phosphate  (cytosol)
   Genes: ERR2230090.contigs.RAST.CDS.391

2. dihydroneopterin aldolase, EC 4.1.2.25
   Dihydroneopterin → 2-Amino-4-hydroxy-6-hydroxymethyl-7,8-dihydropteridine + glycolaldehyde  (cytosol)
   Genes: ERR2230090.contigs.RAST.CDS.392

3. dihydropteroate synthase, EC 2.5.1.15
   2-Amino-4-hydroxy-6-hydroxymethyl-7,8-dihydropteridine + 4-Aminobenzoate → Dihydropteroate + H2O  (cytosol)
   Genes: ERR2230090.contigs.RAST.CDS.574

4. dihydrofolate synthase, EC 6.3.2.12
   ATP + Dihydropteroate + L-glutamate → ADP + 7,8-Dihydrofolate + H+ + phosphate  (cytosol)
   Genes: ERR2230090.contigs.RAST.CDS.1861 and ERR2230090.contigs.RAST.CDS.1861

5. dihydrofolate reductase, EC 1.5.1.3
   7,8-Dihydrofolate + NADP+ ⇌ Folate + NADPH  (cytosol)
   Genes: ERR2230090.contigs.RAST.CDS.50

6. Dihydrofolate Reductase, EC 1.5.1.3
   7,8-Dihydrofolate + H+ + NADPH ⇌ NADP+ + 5,6,7,8-Tetrahydrofolate  (cytosol)
   Genes: ERR2230090.contigs.RAST.CDS.50

7. TetrahydrofolateL-glutamate gamma-ligase (ADP-forming), EC 6.3.2.17
   ATP + L-glutamate + 5,6,7,8-Tetrahydrofolate → ADP + H+ + phosphate + Tetrahydrofolyl-[Glu](2)  (cytosol)
   Genes: ERR2230090.contigs.RAST.CDS.1861 and ERR2230090.contigs.RAST.CDS.1861

8. Formate-Tetrahydrofolate Ligase, EC 6.3.2.17
   ATP + Formate + 5,6,7,8-Tetrahydrofolate → 10-Formyltetrahydrofolate + ADP + phosphate  (cytosol)
   Genes: ERR2230090.contigs.RAST.CDS.1650

9. Folylpolyglutamate Synthetase (10Fthf), EC 6.3.2.17
   10-Formyltetrahydrofolate + ATP + 4 L-glutamate → 10-formyltetrahydrofolate-[Glu](5) + ADP + 3 H2O + H+ + phosphate  (cytosol)
   Genes: ERR2230090.contigs.RAST.CDS.1861 and ERR2230090.contigs.RAST.CDS.1861

10. Methenyltetrahydrofolate Cyclohydrolase, EC 3.5.4.9
   H2O + 5,10-Methenyltetrahydrofolate ⇌ 10-Formyltetrahydrofolate + H+  (cytosol)
   Genes: ERR2230090.contigs.RAST.CDS.1650 or (ERR2230090.contigs.RAST.CDS.1262 and ERR2230090.contigs.RAST.CDS.1262)

11. 2-amino-4-hydroxy-6-hydroxymethyldihydropteridine diphosphokinase, EC 2.7.6.3
   2-Amino-4-hydroxy-6-hydroxymethyl-7,8-dihydropteridine + ATP → 2-Amino-4-hydroxy-6-hydroxymethyl-7,8-dihydropteridine diphosphate + AMP + H+  (cytosol)
   Genes: ERR2230090.contigs.RAST.CDS.392

12. dihydropteroate synthase, EC 2.5.1.15
   2-Amino-4-hydroxy-6-hydroxymethyl-7,8-dihydropteridine diphosphate + 4-Aminobenzoate → Dihydropteroate + Diphosphate  (cytosol)
   Genes: ERR2230090.contigs.RAST.CDS.574

13. Meso-diaminopimelate D-dehydrogenase, EC 1.4.1.16
   meso-2,6-Diaminoheptanedioate + H2O + NADP+ ⇌ H+ + L-2-Amino-6-oxopimelate + NADPH + Ammonium  (cytosol)

14. Formiminotetrahydrofolate Cyclodeaminase (Ec 4.3.1.4), EC 3.2.1.18
   5-Formiminotetrahydrofolate + 2 H+ ⇌ 5,10-Methenyltetrahydrofolate + Ammonium  (cytosol)
   Genes: ERR2230090.contigs.RAST.CDS.1263

15. Methylenetetrahydrofolate Dehydrogenase (NADP), EC 1.5.1.5
   5,10-Methylenetetrahydrofolate + NADP+ ⇌ 5,10-Methenyltetrahydrofolate + NADPH  (cytosol)
   Genes: ERR2230090.contigs.RAST.CDS.1262 and ERR2230090.contigs.RAST.CDS.1262

16. 5-Formethyltetrahydrofolate Cyclo-Ligase, EC 6.3.3.2
   5-formyltetrahydrofolate(2-) + ATP → ADP + 5,10-Methenyltetrahydrofolate + phosphate  (cytosol)
   Genes: ERR2230090.contigs.RAST.CDS.1337

17. methylenetetrahydrofolate reductase NADPH2, EC 1.5.1.20
   5-Methyltetrahydrofolate + NADP+ ⇌ 2 H+ + 5,10-Methylenetetrahydrofolate + NADPH  (cytosol)
   Genes: ERR2230090.contigs.RAST.CDS.1774

18. GTP 7, 8-8, 9-Dihydrolase, EC 3.5.4.16
   GTP + H2O → Formamidopyrimidine nucleoside triphosphate  (cytosol)
   Genes: ERR2230090.contigs.RAST.CDS.390

19. Formamidopyrimidine Nucleoside Triphosphate 7, 8-8, 9-Dihydrolase, EC 3.5.4.16
   Formamidopyrimidine nucleoside triphosphate + H2O → 2,5-Diaminopyrimidine nucleoside triphosphate + Formate + H+  (cytosol)
   Genes: ERR2230090.contigs.RAST.CDS.390

20. GTP 7, 8-8, 9-Dihydrolase, EC 3.5.4.16
   2,5-Diaminopyrimidine nucleoside triphosphate → 2,5-Diamino-6-(5-triphosphoryl-3,4-trihydroxy-2-oxopentyl)- amino-4-oxopyrimidine  (cytosol)
   Genes: ERR2230090.contigs.RAST.CDS.390

21. 2-Amino-4-Hydroxy-6- (Erythro-1, 2, 3-Trihydroxypropyl) Dihydropteridine Triphosphate 7, 8-8, 9-Dihydrolase, EC 3.5.4.16
   7,8-dihydroneopterin 3-triphosphate(4-) + H2O → 2,5-Diamino-6-(5-triphosphoryl-3,4-trihydroxy-2-oxopentyl)- amino-4-oxopyrimidine  (cytosol)
   Genes: ERR2230090.contigs.RAST.CDS.390